Malonyl-CoA biosynthesis in Halomonas heilongjiangensis

Class: Lipid metabolism. Proteins placed by automatic annotation (unreviewed entries).

Sub-pathway: malonyl-CoA from acetyl-CoA
Step 1 of 1: biotin carboxylase (EC 6.3.4.14). Genes: accC (C1H66_14205, A0A2N7TKE5)
  N(6)-biotinyl-L-lysyl-[protein] + hydrogencarbonate + ATP = N(6)-carboxybiotinyl-L-lysyl-[protein] + ADP + phosphate + H(+) [RHEA:13501]
Step 1 of 1: acetyl-CoA carboxytransferase (EC 2.1.3.15). Genes: accA (C1H66_22405, A0A2N7TFE8), accD (C1H66_16460, A0A2N7TJ89)
  N(6)-carboxybiotinyl-L-lysyl-[protein] + acetyl-CoA = N(6)-biotinyl-L-lysyl-[protein] + malonyl-CoA [RHEA:54728]
